Isopentenyl diphosphate biosynthesis via DXP pathway in Thermanaeromonas toyohensis ToBE

Class: Isoprenoid biosynthesis. Proteins placed by automatic annotation (unreviewed entries).

Sub-pathway: isopentenyl diphosphate from 1-deoxy-D-xylulose 5-phosphate
Step 1 of 6: 1-deoxy-D-xylulose-5-phosphate reductoisomerase (EC 1.1.1.267). Genes: dxr (SAMN00808754_1262, A0A1W1VQ91)
  2-C-methyl-D-erythritol 4-phosphate + NADP(+) = 1-deoxy-D-xylulose 5-phosphate + NADPH + H(+) [RHEA:13717]
Step 2 of 6: 2-C-methyl-D-erythritol 4-phosphate cytidylyltransferase (EC 2.7.7.60). Genes: ispD (SAMN00808754_0018, A0A1W1V663)
  2-C-methyl-D-erythritol 4-phosphate + CTP + H(+) = 4-CDP-2-C-methyl-D-erythritol + diphosphate [RHEA:13429]
Step 3 of 6: 4-(cytidine 5'-diphospho)-2-C-methyl-D-erythritol kinase (EC 2.7.1.148). Genes: ispE (SAMN00808754_0151, A0A1W1V7V3)
  4-CDP-2-C-methyl-D-erythritol + ATP = 4-CDP-2-C-methyl-D-erythritol 2-phosphate + ADP + H(+) [RHEA:18437]
Step 4 of 6: 2-C-methyl-D-erythritol 2,4-cyclodiphosphate synthase (EC 4.6.1.12). Genes: ispF (SAMN00808754_0019, A0A1W1V5G9)
  4-CDP-2-C-methyl-D-erythritol 2-phosphate = 2-C-methyl-D-erythritol 2,4-cyclic diphosphate + CMP [RHEA:23864]
Step 5 of 6: (E)-4-hydroxy-3-methylbut-2-enyl-diphosphate synthase (flavodoxin) (EC 1.17.7.3). Genes: ispG (SAMN00808754_1264, A0A1W1VQ98)
  (2E)-4-hydroxy-3-methylbut-2-enyl diphosphate + oxidized [flavodoxin] + H2O + 2 H(+) = 2-C-methyl-D-erythritol 2,4-cyclic diphosphate + reduced [flavodoxin] [RHEA:43604]
Step 6 of 6: 4-hydroxy-3-methylbut-2-enyl diphosphate reductase (EC 1.17.7.4). Genes: ispH (SAMN00808754_2273, A0A1W1VY52)
  isopentenyl diphosphate + 2 oxidized [2Fe-2S]-[ferredoxin] + H2O = (2E)-4-hydroxy-3-methylbut-2-enyl diphosphate + 2 reduced [2Fe-2S]-[ferredoxin] + 2 H(+) [RHEA:24488]
  dimethylallyl diphosphate + 2 oxidized [2Fe-2S]-[ferredoxin] + H2O = (2E)-4-hydroxy-3-methylbut-2-enyl diphosphate + 2 reduced [2Fe-2S]-[ferredoxin] + 2 H(+) [RHEA:24825]
